MapMan bin: Protein homeostasis > proteolysis > cysteine-type peptidase activities > C2-class calcium-activated protease (Phytocalpain)
Species: Oropetium thomaeum
Database: MapMan bin assignment (PLAZA 5.0)
Identifier: 19.4.1.2
Parent bin: Protein homeostasis > proteolysis > cysteine-type peptidase activities

Genes assigned to this bin (1):
- Ot_Chr4_g01061
